Streptomycin biosynthesis - Antarcticibacterium flavum
KEGG pathway afla00521
Organism: Antarcticibacterium flavum (Prokaryotes > Bacteria > Bacteroidota > Antarcticibacterium)
Projected from a reference pathway through KEGG orthologs, so not all of it need apply to this organism.
Class: Metabolism > Biosynthesis of other secondary metabolites

Streptomycin is an aminocyclitol-aminoglycoside antibiotic produced by Streptomyces griseus. Streptomycin consists of aminocyclitol (streptidine), 6-deoxyhexose (streptose), and N-methyl-L-glucosamine moieties, which are formed by independent biosynthetic pathways. All of the moieties are derived from D-glucose. The streptidine moiety is synthesized via myo-inositol, which is then oxidized at C-1 and transaminated to give scyllo-inosamine. After phosphorylation, the compound is transamidinated by arginine. The same procedure is repeated at the C-3 position. The streptose moiety is made from D-glucose via a dTDP-glucose pathway. The exact biosynthetic route for the N-methyl-L-glucosamine moiety is unknown, though the biosynthetic gene cluster have been proposed.

dTDP-L-Rha biosynthesis, Glc-1P => dTDP-L-Rha (module M00793, complete in this genome)
1) D-Glucose 1-phosphate => dTDP-glucose. dTTP + D-Glucose 1-phosphate <=> Diphosphate + dTDP-glucose (R02328, EC 2.7.7.24). Catalysed by glucose-1-phosphate thymidylyltransferase: rfbA (FHG64_04080), FHG64_09300.
2) dTDP-glucose => dTDP-4-oxo-6-deoxy-D-glucose. dTDP-glucose <=> dTDP-4-oxo-6-deoxy-D-glucose + H2O (R06513, EC 4.2.1.46). Catalysed by dTDP-glucose 4,6-dehydratase: rfbB (FHG64_04100), FHG64_09435.
3) dTDP-4-oxo-6-deoxy-D-glucose <=> dTDP-4-dehydro-beta-L-rhamnose (R06514, EC 5.1.3.13). Catalysed by dTDP-4-dehydrorhamnose 3,5-epimerase: rfbC (FHG64_09445).
4) dTDP-4-dehydro-beta-L-rhamnose => dTDP-L-rhamnose. dTDP-L-rhamnose + NADP+ <=> dTDP-4-dehydro-beta-L-rhamnose + NADPH + H+ (R02777, EC 1.1.1.133). Catalysed by dTDP-4-dehydrorhamnose reductase: rfbD (FHG64_09440).

Further reactions
- D-Glucose 1-phosphate <=> D-Glucose 6-phosphate (R08639, EC 5.4.2.2). Catalysed by phosphoglucomutase: FHG64_18565.
- D-Glucose => D-Glucose 6-phosphate. ATP + D-Glucose <=> ADP + D-Glucose 6-phosphate (R00299, EC 2.7.1.2). Catalysed by glucokinase: glk (FHG64_00635); glucokinase: FHG64_09680, FHG64_09745.

Modules complete in this genome
- dTDP-L-Rha biosynthesis, Glc-1P => dTDP-L-Rha (M00793)
